RNA processing > mRNA silencing > transacting siRNA pathway > DRB4-DRB7.1 dsRNA-binding regulator complex > component DRB4
Olea europaea, MapMan bin assignment (PLAZA 5.0)

Identifier: 16.9.1.4.1
Parent bin: RNA processing > mRNA silencing > transacting siRNA pathway > DRB4-DRB7.1 dsRNA-binding regulator complex

Genes assigned to this bin (1):
- Oeu029558.1
